(R)-mevalonate biosynthesis in Rhadina sibilatrix

Class: Metabolic intermediate biosynthesis. Proteins placed by automatic annotation (unreviewed entries).

Sub-pathway: (R)-mevalonate from acetyl-CoA
Step 2 of 3: hydroxymethylglutaryl-CoA synthase (EC 2.3.3.10). Genes: Hmgcs1 (RHASIB_R02455, A0A7L2MRT8), Hmgcs2 (RHASIB_R12091, A0A7L2N744)
  acetoacetyl-CoA + acetyl-CoA + H2O = (3S)-3-hydroxy-3-methylglutaryl-CoA + CoA + H(+) [RHEA:10188]
Step 3 of 3: hydroxymethylglutaryl-CoA reductase (NADPH) (EC 1.1.1.34). Genes: Hmgcr (RHASIB_R08458, A0A7L2MWR5)
  (R)-mevalonate + 2 NADP(+) + CoA = (3S)-3-hydroxy-3-methylglutaryl-CoA + 2 NADPH + 2 H(+) [RHEA:15989]
